Menaquinone biosynthesis in Legionella massiliensis

Class: Quinol/quinone metabolism. Proteins placed by automatic annotation (unreviewed entries).

Sub-pathway: menaquinol from 1,4-dihydroxy-2-naphthoate
Step 2 of 2: demethylmenaquinone methyltransferase (EC 2.1.1.163); 2-methoxy-6-polyprenyl-1,4-benzoquinol methylase (EC 2.1.1.201). Genes: ubiE_1 (BN59_00353, A0A078KWF9)
  a 2-demethylmenaquinol + S-adenosyl-L-methionine = a menaquinol + S-adenosyl-L-homocysteine + H(+) [RHEA:42640]
  a 2-methoxy-6-(all-trans-polyprenyl)benzene-1,4-diol + S-adenosyl-L-methionine = a 5-methoxy-2-methyl-3-(all-trans-polyprenyl)benzene-1,4-diol + S-adenosyl-L-homocysteine + H(+) [RHEA:28286]
